Glycolate biosynthesis in Albimonas pacifica

Class: Organic acid metabolism. Proteins placed by automatic annotation (unreviewed entries).

Sub-pathway: glycolate from 2-phosphoglycolate
Step 1 of 1: phosphoglycolate phosphatase (EC 3.1.3.18). Genes: SAMN05216258_1034 (A0A1I3DTF1)
  2-phosphoglycolate + H2O = glycolate + phosphate [RHEA:14369]
